Organism: Flavobacterium haoranii. Proteins placed by automatic annotation (unreviewed entries).

Member: 6-carboxytetrahydropterin synthase (EC 4.1.2.50). Genes: SAMN05444337_0186 (A0A1M6BSA2), SAMN05444337_0747 (A0A1M6DUP8)
  7,8-dihydroneopterin 3'-triphosphate + H2O = 6-carboxy-5,6,7,8-tetrahydropterin + triphosphate + acetaldehyde + 2 H(+) [RHEA:27966]
Member: 7-carboxy-7-deazaguanine synthase (EC 4.3.99.3). Genes: queE (SAMN05444337_0603, A0A1M6DCE9)
  6-carboxy-5,6,7,8-tetrahydropterin + H(+) = 7-carboxy-7-carbaguanine + NH4(+) [RHEA:27974]

Pathway: 7-cyano-7-deazaguanine biosynthesis (purine metabolism) in Flavobacterium haoranii.
